Taurine biosynthesis in Ameiurus melas

Class: Organosulfur biosynthesis. Proteins placed by automatic annotation (unreviewed entries).

Sub-pathway: hypotaurine from L-cysteine
Step 1 of 2: cysteine dioxygenase (EC 1.13.11.20). Genes: AMELA_G00260650 (A0A7J5ZSN1)
  L-cysteine + O2 = 3-sulfino-L-alanine + H(+) [RHEA:20441]
